Organism: Meiothermus ruber DSM 1279. Proteins placed by automatic annotation (unreviewed entries).

Member: phosphatidylglycerol--prolipoprotein diacylglyceryl transferase (EC 2.5.1.145). Genes: lgt (Mrub_1765, D3PSU2)
  L-cysteinyl-[prolipoprotein] + a 1,2-diacyl-sn-glycero-3-phospho-(1'-sn-glycerol) = an S-1,2-diacyl-sn-glyceryl-L-cysteinyl-[prolipoprotein] + sn-glycerol 1-phosphate + H(+) [RHEA:56712]

Pathway: lipoprotein biosynthesis (diacylglyceryl transfer) (protein modification) in Meiothermus ruber DSM 1279.
